Organism: Eucalyptus grandis
Source: PlantRegMap
Method: promoter scan with the factor's binding motif, no further support

Genes with the motif in their promoter (2037):
Eucgr.A00030 Eucgr.A00040 Eucgr.A00092 Eucgr.A00101 Eucgr.A00114 Eucgr.A00144 Eucgr.A00158 Eucgr.A00206 Eucgr.A00216 Eucgr.A00223 Eucgr.A00225 Eucgr.A00231 Eucgr.A00235 Eucgr.A00236 Eucgr.A00248 Eucgr.A00253 Eucgr.A00286 Eucgr.A00339 Eucgr.A00355 Eucgr.A00365 Eucgr.A00394 Eucgr.A00408 Eucgr.A00441 Eucgr.A00517 Eucgr.A00521
Eucgr.A00535 Eucgr.A00566 Eucgr.A00592 Eucgr.A00593 Eucgr.A00621 Eucgr.A00636 Eucgr.A00670 Eucgr.A00706 Eucgr.A00715 Eucgr.A00717 Eucgr.A00772 Eucgr.A00807 Eucgr.A00855 Eucgr.A00877 Eucgr.A00880 Eucgr.A00883 Eucgr.A00914 Eucgr.A00938 Eucgr.A00940 Eucgr.A00949 Eucgr.A00973 Eucgr.A00997 Eucgr.A01006 Eucgr.A01034 Eucgr.A01050
Eucgr.A01069 Eucgr.A01070 Eucgr.A01077 Eucgr.A01080 Eucgr.A01083 Eucgr.A01130 Eucgr.A01142 Eucgr.A01174 Eucgr.A01183 Eucgr.A01199 Eucgr.A01201 Eucgr.A01209 Eucgr.A01210 Eucgr.A01220 Eucgr.A01237 Eucgr.A01276 Eucgr.A01286 Eucgr.A01301 Eucgr.A01322 Eucgr.A01326 Eucgr.A01327 Eucgr.A01344 Eucgr.A01375 Eucgr.A01377 Eucgr.A01414
Eucgr.A01427 Eucgr.A01435 Eucgr.A01455 Eucgr.A01465 Eucgr.A01500 Eucgr.A01531 Eucgr.A01544 Eucgr.A01556 Eucgr.A01566 Eucgr.A01586 Eucgr.A01608 Eucgr.A01644 Eucgr.A01647 Eucgr.A01665 Eucgr.A01671 Eucgr.A01680 Eucgr.A01694 Eucgr.A01711 Eucgr.A01777 Eucgr.A01796 Eucgr.A01797 Eucgr.A01802 Eucgr.A01907 Eucgr.A01942 Eucgr.A01949
Eucgr.A01984 Eucgr.A01987 Eucgr.A02015 Eucgr.A02021 Eucgr.A02027 Eucgr.A02033 Eucgr.A02154 Eucgr.A02172 Eucgr.A02182 Eucgr.A02197 Eucgr.A02200 Eucgr.A02209 Eucgr.A02214 Eucgr.A02220 Eucgr.A02227 Eucgr.A02305 Eucgr.A02314 Eucgr.A02320 Eucgr.A02335 Eucgr.A02341 Eucgr.A02351 Eucgr.A02361 Eucgr.A02368 Eucgr.A02386 Eucgr.A02403
Eucgr.A02481 Eucgr.A02502 Eucgr.A02519 Eucgr.A02568 Eucgr.A02600 Eucgr.A02658 Eucgr.A02728 Eucgr.A02756 Eucgr.A02782 Eucgr.A02789 Eucgr.A02799 Eucgr.A02814 Eucgr.A02818 Eucgr.A02829 Eucgr.A02833 Eucgr.A02895 Eucgr.A02899 Eucgr.A02925 Eucgr.A02936 Eucgr.A02951 Eucgr.A02968 Eucgr.A02974 Eucgr.A02975 Eucgr.A02980 Eucgr.A02982
Eucgr.B00002 Eucgr.B00018 Eucgr.B00047 Eucgr.B00101 Eucgr.B00106 Eucgr.B00118 Eucgr.B00164 Eucgr.B00166 Eucgr.B00189 Eucgr.B00196 Eucgr.B00213 Eucgr.B00247 Eucgr.B00256 Eucgr.B00258 Eucgr.B00295 Eucgr.B00302 Eucgr.B00317 Eucgr.B00338 Eucgr.B00343 Eucgr.B00344 Eucgr.B00366 Eucgr.B00368 Eucgr.B00380 Eucgr.B00474 Eucgr.B00475
Eucgr.B00478 Eucgr.B00493 Eucgr.B00496 Eucgr.B00514 Eucgr.B00517 Eucgr.B00525 Eucgr.B00559 Eucgr.B00582 Eucgr.B00586 Eucgr.B00591 Eucgr.B00594 Eucgr.B00595 Eucgr.B00631 Eucgr.B00666 Eucgr.B00717 Eucgr.B00719 Eucgr.B00733 Eucgr.B00734 Eucgr.B00852 Eucgr.B00859 Eucgr.B00873 Eucgr.B00882 Eucgr.B00901 Eucgr.B00906 Eucgr.B00933
Eucgr.B00941 Eucgr.B00951 Eucgr.B00955 Eucgr.B00991 Eucgr.B00992 Eucgr.B01023 Eucgr.B01027 Eucgr.B01051 Eucgr.B01070 Eucgr.B01080 Eucgr.B01089 Eucgr.B01100 Eucgr.B01150 Eucgr.B01205 Eucgr.B01225 Eucgr.B01226 Eucgr.B01228 Eucgr.B01279 Eucgr.B01311 Eucgr.B01323 Eucgr.B01324 Eucgr.B01351 Eucgr.B01355 Eucgr.B01362 Eucgr.B01365
Eucgr.B01380 Eucgr.B01386 Eucgr.B01419 Eucgr.B01439 Eucgr.B01445 Eucgr.B01456 Eucgr.B01459 Eucgr.B01476 Eucgr.B01485 Eucgr.B01513 Eucgr.B01515 Eucgr.B01559 Eucgr.B01589 Eucgr.B01597 Eucgr.B01694 Eucgr.B01697 Eucgr.B01734 Eucgr.B01760 Eucgr.B01776 Eucgr.B01817 Eucgr.B01840 Eucgr.B01892 Eucgr.B01916 Eucgr.B01917 Eucgr.B01979
Eucgr.B02000 Eucgr.B02012 Eucgr.B02016 Eucgr.B02025 Eucgr.B02035 Eucgr.B02063 Eucgr.B02086 Eucgr.B02099 Eucgr.B02100 Eucgr.B02123 Eucgr.B02130 Eucgr.B02146 Eucgr.B02167 Eucgr.B02173 Eucgr.B02187 Eucgr.B02191 Eucgr.B02199 Eucgr.B02288 Eucgr.B02289 Eucgr.B02390 Eucgr.B02391 Eucgr.B02392 Eucgr.B02394 Eucgr.B02403 Eucgr.B02404
Eucgr.B02444 Eucgr.B02489 Eucgr.B02507 Eucgr.B02544 Eucgr.B02552 Eucgr.B02646 Eucgr.B02650 Eucgr.B02691 Eucgr.B02692 Eucgr.B02718 Eucgr.B02725 Eucgr.B02728 Eucgr.B02732 Eucgr.B02735 Eucgr.B02766 Eucgr.B02767 Eucgr.B02778 Eucgr.B02866 Eucgr.B02884 Eucgr.B02955 Eucgr.B03010 Eucgr.B03018 Eucgr.B03025 Eucgr.B03061 Eucgr.B03093
Eucgr.B03131 Eucgr.B03179 Eucgr.B03206 Eucgr.B03215 Eucgr.B03284 Eucgr.B03309 Eucgr.B03322 Eucgr.B03346 Eucgr.B03357 Eucgr.B03384 Eucgr.B03417 Eucgr.B03437 Eucgr.B03451 Eucgr.B03454 Eucgr.B03466 Eucgr.B03476 Eucgr.B03489 Eucgr.B03506 Eucgr.B03517 Eucgr.B03533 Eucgr.B03555 Eucgr.B03567 Eucgr.B03577 Eucgr.B03607 Eucgr.B03621
Eucgr.B03663 Eucgr.B03677 Eucgr.B03714 Eucgr.B03762 Eucgr.B03815 Eucgr.B03843 Eucgr.B03845 Eucgr.B03862 Eucgr.B03865 Eucgr.B03888 Eucgr.B03889 Eucgr.B03914 Eucgr.B03916 Eucgr.B03930 Eucgr.B03950 Eucgr.B03976 Eucgr.B03990 Eucgr.B04034 Eucgr.C00025 Eucgr.C00034 Eucgr.C00059 Eucgr.C00106 Eucgr.C00107 Eucgr.C00114 Eucgr.C00121
Eucgr.C00185 Eucgr.C00302 Eucgr.C00320 Eucgr.C00333 Eucgr.C00345 Eucgr.C00382 Eucgr.C00386 Eucgr.C00402 Eucgr.C00409 Eucgr.C00416 Eucgr.C00426 Eucgr.C00430 Eucgr.C00432 Eucgr.C00449 Eucgr.C00482 Eucgr.C00608 Eucgr.C00632 Eucgr.C00658 Eucgr.C00674 Eucgr.C00808 Eucgr.C00827 Eucgr.C00844 Eucgr.C00861 Eucgr.C00906 Eucgr.C00926
Eucgr.C00932 Eucgr.C00968 Eucgr.C00995 Eucgr.C01008 Eucgr.C01042 Eucgr.C01082 Eucgr.C01089 Eucgr.C01090 Eucgr.C01091 Eucgr.C01096 Eucgr.C01098 Eucgr.C01100 Eucgr.C01114 Eucgr.C01169 Eucgr.C01176 Eucgr.C01177 Eucgr.C01191 Eucgr.C01227 Eucgr.C01267 Eucgr.C01268 Eucgr.C01269 Eucgr.C01288 Eucgr.C01330 Eucgr.C01336 Eucgr.C01345
Eucgr.C01350 Eucgr.C01353 Eucgr.C01411 Eucgr.C01464 Eucgr.C01513 Eucgr.C01525 Eucgr.C01589 Eucgr.C01644 Eucgr.C01663 Eucgr.C01726 Eucgr.C01769 Eucgr.C01784 Eucgr.C01827 Eucgr.C01884 Eucgr.C01950 Eucgr.C02000 Eucgr.C02013 Eucgr.C02021 Eucgr.C02103 Eucgr.C02176 Eucgr.C02189 Eucgr.C02234 Eucgr.C02235 Eucgr.C02237 Eucgr.C02261
Eucgr.C02263 Eucgr.C02268 Eucgr.C02321 Eucgr.C02332 Eucgr.C02364 Eucgr.C02382 Eucgr.C02440 Eucgr.C02474 Eucgr.C02481 Eucgr.C02497 Eucgr.C02501 Eucgr.C02503 Eucgr.C02510 Eucgr.C02542 Eucgr.C02568 Eucgr.C02613 Eucgr.C02657 Eucgr.C02681 Eucgr.C02697 Eucgr.C02721 Eucgr.C02744 Eucgr.C02753 Eucgr.C02768 Eucgr.C02782 Eucgr.C02825
Eucgr.C02840 Eucgr.C02851 Eucgr.C02852 Eucgr.C02885 Eucgr.C02895 Eucgr.C02910 Eucgr.C02912 Eucgr.C02950 Eucgr.C02964 Eucgr.C02966 Eucgr.C02968 Eucgr.C02974 Eucgr.C02997 Eucgr.C03007 Eucgr.C03035 Eucgr.C03068 Eucgr.C03092 Eucgr.C03127 Eucgr.C03145 Eucgr.C03149 Eucgr.C03150 Eucgr.C03167 Eucgr.C03178 Eucgr.C03255 Eucgr.C03257
Eucgr.C03267 Eucgr.C03277 Eucgr.C03292 Eucgr.C03348 Eucgr.C03358 Eucgr.C03361 Eucgr.C03408 Eucgr.C03454 Eucgr.C03457 Eucgr.C03473 Eucgr.C03500 Eucgr.C03501 Eucgr.C03553 Eucgr.C03555 Eucgr.C03604 Eucgr.C03645 Eucgr.C03651 Eucgr.C03662 Eucgr.C03688 Eucgr.C03702 Eucgr.C03706 Eucgr.C03707 Eucgr.C03709 Eucgr.C03714 Eucgr.C03717
Eucgr.C03722 Eucgr.C03723 Eucgr.C03761 Eucgr.C03767 Eucgr.C03779 Eucgr.C03791 Eucgr.C03819 Eucgr.C03832 Eucgr.C03861 Eucgr.C03895 Eucgr.C03990 Eucgr.C03993 Eucgr.C03995 Eucgr.C04006 Eucgr.C04007 Eucgr.C04106 Eucgr.C04142 Eucgr.C04147 Eucgr.C04172 Eucgr.C04250 Eucgr.C04251 Eucgr.C04254 Eucgr.C04255 Eucgr.C04261 Eucgr.C04280
Eucgr.C04286 Eucgr.C04298 Eucgr.C04312 Eucgr.C04323 Eucgr.C04345 Eucgr.C04353 Eucgr.C04371 Eucgr.C04373 Eucgr.D00063 Eucgr.D00073 Eucgr.D00074 Eucgr.D00109 Eucgr.D00127 Eucgr.D00128 Eucgr.D00189 Eucgr.D00286 Eucgr.D00288 Eucgr.D00310 Eucgr.D00318 Eucgr.D00339 Eucgr.D00357 Eucgr.D00382 Eucgr.D00398 Eucgr.D00400 Eucgr.D00402
Eucgr.D00481 Eucgr.D00536 Eucgr.D00566 Eucgr.D00579 Eucgr.D00621 Eucgr.D00622 Eucgr.D00654 Eucgr.D00662 Eucgr.D00665 Eucgr.D00682 Eucgr.D00694 Eucgr.D00699 Eucgr.D00729 Eucgr.D00744 Eucgr.D00757 Eucgr.D00759 Eucgr.D00772 Eucgr.D00781 Eucgr.D00791 Eucgr.D00793 Eucgr.D00817 Eucgr.D00821 Eucgr.D00877 Eucgr.D00960 Eucgr.D01066
Eucgr.D01079 Eucgr.D01094 Eucgr.D01104 Eucgr.D01106 Eucgr.D01125 Eucgr.D01126 Eucgr.D01147 Eucgr.D01149 Eucgr.D01161 Eucgr.D01162 Eucgr.D01175 Eucgr.D01237 Eucgr.D01253 Eucgr.D01271 Eucgr.D01287 Eucgr.D01313 Eucgr.D01346 Eucgr.D01384 Eucgr.D01389 Eucgr.D01391 Eucgr.D01416 Eucgr.D01417 Eucgr.D01422 Eucgr.D01425 Eucgr.D01426
Eucgr.D01519 Eucgr.D01524 Eucgr.D01569 Eucgr.D01621 Eucgr.D01677 Eucgr.D01680 Eucgr.D01721 Eucgr.D01725 Eucgr.D01736 Eucgr.D01751 Eucgr.D01752 Eucgr.D01785 Eucgr.D01814 Eucgr.D01815 Eucgr.D01828 Eucgr.D01835 Eucgr.D01843 Eucgr.D01867 Eucgr.D01926 Eucgr.D01955 Eucgr.D02025 Eucgr.D02114 Eucgr.D02142 Eucgr.D02157 Eucgr.D02158
Eucgr.D02161 Eucgr.D02165 Eucgr.D02210 Eucgr.D02275 Eucgr.D02290 Eucgr.D02298 Eucgr.D02327 Eucgr.D02361 Eucgr.D02383 Eucgr.D02387 Eucgr.D02405 Eucgr.D02418 Eucgr.D02423 Eucgr.D02425 Eucgr.D02467 Eucgr.D02487 Eucgr.D02509 Eucgr.D02523 Eucgr.D02537 Eucgr.D02556 Eucgr.D02568 Eucgr.D02574 Eucgr.D02575 Eucgr.D02579 Eucgr.D02586
Eucgr.D02647 Eucgr.E00057 Eucgr.E00059 Eucgr.E00062 Eucgr.E00099 Eucgr.E00131 Eucgr.E00137 Eucgr.E00146 Eucgr.E00152 Eucgr.E00193 Eucgr.E00198 Eucgr.E00211 Eucgr.E00263 Eucgr.E00278 Eucgr.E00337 Eucgr.E00359 Eucgr.E00395 Eucgr.E00404 Eucgr.E00433 Eucgr.E00450 Eucgr.E00456 Eucgr.E00460 Eucgr.E00462 Eucgr.E00479 Eucgr.E00490
Eucgr.E00514 Eucgr.E00547 Eucgr.E00640 Eucgr.E00653 Eucgr.E00655 Eucgr.E00700 Eucgr.E00817 Eucgr.E00828 Eucgr.E00853 Eucgr.E00887 Eucgr.E00895 Eucgr.E00913 Eucgr.E00921 Eucgr.E00926 Eucgr.E00976 Eucgr.E00978 Eucgr.E00987 Eucgr.E00991 Eucgr.E01058 Eucgr.E01087 Eucgr.E01092 Eucgr.E01099 Eucgr.E01111 Eucgr.E01114 Eucgr.E01117
Eucgr.E01128 Eucgr.E01131 Eucgr.E01170 Eucgr.E01172 Eucgr.E01190 Eucgr.E01203 Eucgr.E01228 Eucgr.E01316 Eucgr.E01330 Eucgr.E01332 Eucgr.E01364 Eucgr.E01379 Eucgr.E01408 Eucgr.E01546 Eucgr.E01590 Eucgr.E01591 Eucgr.E01592 Eucgr.E01594 Eucgr.E01604 Eucgr.E01640 Eucgr.E01651 Eucgr.E01672 Eucgr.E01709 Eucgr.E01718 Eucgr.E01738
Eucgr.E01753 Eucgr.E01767 Eucgr.E01772 Eucgr.E01783 Eucgr.E01863 Eucgr.E01893 Eucgr.E01926 Eucgr.E01937 Eucgr.E01952 Eucgr.E01970 Eucgr.E01971 Eucgr.E02029 Eucgr.E02033 Eucgr.E02062 Eucgr.E02065 Eucgr.E02066 Eucgr.E02068 Eucgr.E02069 Eucgr.E02070 Eucgr.E02071 Eucgr.E02109 Eucgr.E02171 Eucgr.E02174 Eucgr.E02176 Eucgr.E02204
Eucgr.E02297 Eucgr.E02310 Eucgr.E02319 Eucgr.E02353 Eucgr.E02355 Eucgr.E02364 Eucgr.E02374 Eucgr.E02392 Eucgr.E02397 Eucgr.E02413 Eucgr.E02415 Eucgr.E02433 Eucgr.E02452 Eucgr.E02467 Eucgr.E02482 Eucgr.E02484 Eucgr.E02500 Eucgr.E02580 Eucgr.E02652 Eucgr.E02690 Eucgr.E02691 Eucgr.E02826 Eucgr.E02861 Eucgr.E02876 Eucgr.E02918
Eucgr.E02925 Eucgr.E02934 Eucgr.E02986 Eucgr.E03023 Eucgr.E03029 Eucgr.E03040 Eucgr.E03042 Eucgr.E03045 Eucgr.E03058 Eucgr.E03075 Eucgr.E03111 Eucgr.E03121 Eucgr.E03133 Eucgr.E03152 Eucgr.E03169 Eucgr.E03286 Eucgr.E03292 Eucgr.E03312 Eucgr.E03316 Eucgr.E03331 Eucgr.E03339 Eucgr.E03391 Eucgr.E03420 Eucgr.E03444 Eucgr.E03445
Eucgr.E03469 Eucgr.E03471 Eucgr.E03479 Eucgr.E03516 Eucgr.E03536 Eucgr.E03575 Eucgr.E03591 Eucgr.E03623 Eucgr.E03667 Eucgr.E03677 Eucgr.E03716 Eucgr.E03789 Eucgr.E03796 Eucgr.E03807 Eucgr.E03836 Eucgr.E03841 Eucgr.E03880 Eucgr.E03882 Eucgr.E03929 Eucgr.E03936 Eucgr.E03946 Eucgr.E03956 Eucgr.E03957 Eucgr.E03980 Eucgr.E04012
Eucgr.E04026 Eucgr.E04035 Eucgr.E04037 Eucgr.E04057 Eucgr.E04075 Eucgr.E04120 Eucgr.E04121 Eucgr.E04176 Eucgr.E04204 Eucgr.E04216 Eucgr.E04217 Eucgr.E04250 Eucgr.E04314 Eucgr.E04342 Eucgr.E04359 Eucgr.F00039 Eucgr.F00057 Eucgr.F00066 Eucgr.F00089 Eucgr.F00092 Eucgr.F00106 Eucgr.F00130 Eucgr.F00151 Eucgr.F00205 Eucgr.F00238
Eucgr.F00248 Eucgr.F00281 Eucgr.F00294 Eucgr.F00295 Eucgr.F00296 Eucgr.F00303 Eucgr.F00320 Eucgr.F00326 Eucgr.F00329 Eucgr.F00332 Eucgr.F00359 Eucgr.F00371 Eucgr.F00376 Eucgr.F00395 Eucgr.F00428 Eucgr.F00472 Eucgr.F00492 Eucgr.F00502 Eucgr.F00517 Eucgr.F00616 Eucgr.F00622 Eucgr.F00623 Eucgr.F00661 Eucgr.F00674 Eucgr.F00683
Eucgr.F00723 Eucgr.F00738 Eucgr.F00785 Eucgr.F00805 Eucgr.F00840 Eucgr.F00880 Eucgr.F00946 Eucgr.F00965 Eucgr.F00969 Eucgr.F00976 Eucgr.F00979 Eucgr.F00981 Eucgr.F00990 Eucgr.F00991 Eucgr.F01064 Eucgr.F01072 Eucgr.F01135 Eucgr.F01136 Eucgr.F01139 Eucgr.F01142 Eucgr.F01164 Eucgr.F01166 Eucgr.F01168 Eucgr.F01200 Eucgr.F01210
Eucgr.F01226 Eucgr.F01241 Eucgr.F01244 Eucgr.F01291 Eucgr.F01308 Eucgr.F01313 Eucgr.F01330 Eucgr.F01366 Eucgr.F01367 Eucgr.F01401 Eucgr.F01407 Eucgr.F01411 Eucgr.F01451 Eucgr.F01481 Eucgr.F01490 Eucgr.F01526 Eucgr.F01551 Eucgr.F01555 Eucgr.F01573 Eucgr.F01584 Eucgr.F01609 Eucgr.F01612 Eucgr.F01629 Eucgr.F01648 Eucgr.F01714
Eucgr.F01752 Eucgr.F01759 Eucgr.F01767 Eucgr.F01785 Eucgr.F01789 Eucgr.F01804 Eucgr.F01843 Eucgr.F01849 Eucgr.F01855 Eucgr.F01935 Eucgr.F01956 Eucgr.F01958 Eucgr.F01964 Eucgr.F01966 Eucgr.F02007 Eucgr.F02049 Eucgr.F02052 Eucgr.F02074 Eucgr.F02111 Eucgr.F02131 Eucgr.F02150 Eucgr.F02154 Eucgr.F02208 Eucgr.F02213 Eucgr.F02234
Eucgr.F02300 Eucgr.F02301 Eucgr.F02303 Eucgr.F02328 Eucgr.F02332 Eucgr.F02335 Eucgr.F02351 Eucgr.F02354 Eucgr.F02357 Eucgr.F02395 Eucgr.F02408 Eucgr.F02430 Eucgr.F02431 Eucgr.F02466 Eucgr.F02477 Eucgr.F02526 Eucgr.F02527 Eucgr.F02534 Eucgr.F02555 Eucgr.F02562 Eucgr.F02571 Eucgr.F02574 Eucgr.F02575 Eucgr.F02580 Eucgr.F02655
Eucgr.F02667 Eucgr.F02718 Eucgr.F02720 Eucgr.F02840 Eucgr.F02878 Eucgr.F02906 Eucgr.F02913 Eucgr.F02943 Eucgr.F02962 Eucgr.F02964 Eucgr.F02996 Eucgr.F02999 Eucgr.F03030 Eucgr.F03043 Eucgr.F03045 Eucgr.F03136 Eucgr.F03138 Eucgr.F03149 Eucgr.F03151 Eucgr.F03152 Eucgr.F03161 Eucgr.F03166 Eucgr.F03203 Eucgr.F03206 Eucgr.F03245
Eucgr.F03283 Eucgr.F03302 Eucgr.F03324 Eucgr.F03343 Eucgr.F03352 Eucgr.F03373 Eucgr.F03377 Eucgr.F03444 Eucgr.F03473 Eucgr.F03475 Eucgr.F03499 Eucgr.F03509 Eucgr.F03544 Eucgr.F03557 Eucgr.F03560 Eucgr.F03561 Eucgr.F03568 Eucgr.F03580 Eucgr.F03595 Eucgr.F03598 Eucgr.F03599 Eucgr.F03601 Eucgr.F03616 Eucgr.F03621 Eucgr.F03644
Eucgr.F03667 Eucgr.F03687 Eucgr.F03781 Eucgr.F03799 Eucgr.F03806 Eucgr.F03811 Eucgr.F03815 Eucgr.F03829 Eucgr.F03847 Eucgr.F03875 Eucgr.F03876 Eucgr.F03880 Eucgr.F03922 Eucgr.F03924 Eucgr.F03933 Eucgr.F03945 Eucgr.F03992 Eucgr.F03998 Eucgr.F04011 Eucgr.F04032 Eucgr.F04070 Eucgr.F04073 Eucgr.F04074 Eucgr.F04088 Eucgr.F04110
Eucgr.F04120 Eucgr.F04124 Eucgr.F04152 Eucgr.F04170 Eucgr.F04178 Eucgr.F04185 Eucgr.F04240 Eucgr.F04262 Eucgr.F04288 Eucgr.F04299 Eucgr.F04329 Eucgr.F04330 Eucgr.F04341 Eucgr.F04353 Eucgr.F04360 Eucgr.F04389 Eucgr.F04391 Eucgr.F04416 Eucgr.F04421 Eucgr.F04474 Eucgr.F04476 Eucgr.F04481 Eucgr.F04487 Eucgr.G00004 Eucgr.G00062
Eucgr.G00130 Eucgr.G00193 Eucgr.G00229 Eucgr.G00254 Eucgr.G00293 Eucgr.G00322 Eucgr.G00331 Eucgr.G00340 Eucgr.G00427 Eucgr.G00442 Eucgr.G00446 Eucgr.G00449 Eucgr.G00464 Eucgr.G00497 Eucgr.G00509 Eucgr.G00521 Eucgr.G00523 Eucgr.G00552 Eucgr.G00568 Eucgr.G00607 Eucgr.G00613 Eucgr.G00622 Eucgr.G00630 Eucgr.G00650 Eucgr.G00672
Eucgr.G00732 Eucgr.G00737 Eucgr.G00741 Eucgr.G00788 Eucgr.G00798 Eucgr.G00807 Eucgr.G00878 Eucgr.G00883 Eucgr.G00886 Eucgr.G00908 Eucgr.G00971 Eucgr.G00975 Eucgr.G01042 Eucgr.G01080 Eucgr.G01148 Eucgr.G01206 Eucgr.G01207 Eucgr.G01213 Eucgr.G01224 Eucgr.G01225 Eucgr.G01300 Eucgr.G01304 Eucgr.G01327 Eucgr.G01328 Eucgr.G01359
Eucgr.G01417 Eucgr.G01435 Eucgr.G01457 Eucgr.G01473 Eucgr.G01474 Eucgr.G01481 Eucgr.G01482 Eucgr.G01533 Eucgr.G01539 Eucgr.G01567 Eucgr.G01588 Eucgr.G01603 Eucgr.G01613 Eucgr.G01626 Eucgr.G01679 Eucgr.G01688 Eucgr.G01703 Eucgr.G01710 Eucgr.G01757 Eucgr.G01768 Eucgr.G01769 Eucgr.G01779 Eucgr.G01799 Eucgr.G01830 Eucgr.G01848
Eucgr.G01857 Eucgr.G01939 Eucgr.G01944 Eucgr.G01946 Eucgr.G01952 Eucgr.G01978 Eucgr.G01997 Eucgr.G02002 Eucgr.G02020 Eucgr.G02031 Eucgr.G02049 Eucgr.G02053 Eucgr.G02054 Eucgr.G02068 Eucgr.G02088 Eucgr.G02106 Eucgr.G02134 Eucgr.G02163 Eucgr.G02212 Eucgr.G02253 Eucgr.G02254 Eucgr.G02287 Eucgr.G02293 Eucgr.G02295 Eucgr.G02306
Eucgr.G02331 Eucgr.G02336 Eucgr.G02342 Eucgr.G02379 Eucgr.G02408 Eucgr.G02468 Eucgr.G02479 Eucgr.G02502 Eucgr.G02520 Eucgr.G02529 Eucgr.G02545 Eucgr.G02559 Eucgr.G02570 Eucgr.G02627 Eucgr.G02662 Eucgr.G02667 Eucgr.G02695 Eucgr.G02711 Eucgr.G02734 Eucgr.G02736 Eucgr.G02780 Eucgr.G02791 Eucgr.G02842 Eucgr.G02852 Eucgr.G02854
Eucgr.G02857 Eucgr.G02873 Eucgr.G02908 Eucgr.G02942 Eucgr.G02988 Eucgr.G03038 Eucgr.G03086 Eucgr.G03095 Eucgr.G03108 Eucgr.G03134 Eucgr.G03174 Eucgr.G03188 Eucgr.G03200 Eucgr.G03235 Eucgr.G03254 Eucgr.G03255 Eucgr.G03257 Eucgr.G03263 Eucgr.G03272 Eucgr.G03276 Eucgr.G03316 Eucgr.G03322 Eucgr.G03325 Eucgr.G03332 Eucgr.G03364
Eucgr.G03396 Eucgr.G03406 Eucgr.H00005 Eucgr.H00007 Eucgr.H00009 Eucgr.H00014 Eucgr.H00020 Eucgr.H00022 Eucgr.H00033 Eucgr.H00080 Eucgr.H00084 Eucgr.H00086 Eucgr.H00088 Eucgr.H00089 Eucgr.H00121 Eucgr.H00123 Eucgr.H00138 Eucgr.H00170 Eucgr.H00177 Eucgr.H00191 Eucgr.H00214 Eucgr.H00248 Eucgr.H00278 Eucgr.H00280 Eucgr.H00283
Eucgr.H00301 Eucgr.H00304 Eucgr.H00307 Eucgr.H00338 Eucgr.H00366 Eucgr.H00403 Eucgr.H00404 Eucgr.H00450 Eucgr.H00461 Eucgr.H00487 Eucgr.H00491 Eucgr.H00501 Eucgr.H00511 Eucgr.H00545 Eucgr.H00561 Eucgr.H00576 Eucgr.H00600 Eucgr.H00610 Eucgr.H00626 Eucgr.H00651 Eucgr.H00671 Eucgr.H00712 Eucgr.H00757 Eucgr.H00795 Eucgr.H00812
Eucgr.H00846 Eucgr.H00847 Eucgr.H00853 Eucgr.H00858 Eucgr.H00904 Eucgr.H00913 Eucgr.H00949 Eucgr.H00961 Eucgr.H00999 Eucgr.H01038 Eucgr.H01103 Eucgr.H01118 Eucgr.H01157 Eucgr.H01194 Eucgr.H01225 Eucgr.H01264 Eucgr.H01318 Eucgr.H01319 Eucgr.H01336 Eucgr.H01337 Eucgr.H01352 Eucgr.H01357 Eucgr.H01370 Eucgr.H01399 Eucgr.H01410
Eucgr.H01430 Eucgr.H01463 Eucgr.H01512 Eucgr.H01534 Eucgr.H01540 Eucgr.H01553 Eucgr.H01594 Eucgr.H01628 Eucgr.H01641 Eucgr.H01684 Eucgr.H01688 Eucgr.H01739 Eucgr.H01772 Eucgr.H01779 Eucgr.H01794 Eucgr.H01803 Eucgr.H01806 Eucgr.H01829 Eucgr.H01861 Eucgr.H01867 Eucgr.H01894 Eucgr.H01953 Eucgr.H01962 Eucgr.H01965 Eucgr.H01971
Eucgr.H01973 Eucgr.H01976 Eucgr.H01977 Eucgr.H01982 Eucgr.H01988 Eucgr.H01991 Eucgr.H02049 Eucgr.H02051 Eucgr.H02123 Eucgr.H02169 Eucgr.H02262 Eucgr.H02281 Eucgr.H02282 Eucgr.H02306 Eucgr.H02371 Eucgr.H02435 Eucgr.H02486 Eucgr.H02557 Eucgr.H02559 Eucgr.H02587 Eucgr.H02601 Eucgr.H02612 Eucgr.H02615 Eucgr.H02644 Eucgr.H02714
Eucgr.H02742 Eucgr.H02808 Eucgr.H02834 Eucgr.H02890 Eucgr.H02913 Eucgr.H02917 Eucgr.H02923 Eucgr.H02939 Eucgr.H02961 Eucgr.H02977 Eucgr.H02994 Eucgr.H03034 Eucgr.H03043 Eucgr.H03063 Eucgr.H03099 Eucgr.H03220 Eucgr.H03283 Eucgr.H03293 Eucgr.H03295 Eucgr.H03301 Eucgr.H03302 Eucgr.H03313 Eucgr.H03315 Eucgr.H03328 Eucgr.H03332
Eucgr.H03334 Eucgr.H03352 Eucgr.H03413 Eucgr.H03414 Eucgr.H03465 Eucgr.H03553 Eucgr.H03572 Eucgr.H03581 Eucgr.H03610 Eucgr.H03622 Eucgr.H03641 Eucgr.H03655 Eucgr.H03657 Eucgr.H03658 Eucgr.H03661 Eucgr.H03707 Eucgr.H03708 Eucgr.H03747 Eucgr.H03764 Eucgr.H03765 Eucgr.H03825 Eucgr.H03829 Eucgr.H03839 Eucgr.H03843 Eucgr.H03874
Eucgr.H03922 Eucgr.H03930 Eucgr.H03931 Eucgr.H03935 Eucgr.H03942 Eucgr.H03954 Eucgr.H03973 Eucgr.H04076 Eucgr.H04108 Eucgr.H04110 Eucgr.H04120 Eucgr.H04154 Eucgr.H04235 Eucgr.H04242 Eucgr.H04250 Eucgr.H04261 Eucgr.H04357 Eucgr.H04368 Eucgr.H04384 Eucgr.H04385 Eucgr.H04418 Eucgr.H04428 Eucgr.H04435 Eucgr.H04449 Eucgr.H04470
Eucgr.H04474 Eucgr.H04607 Eucgr.H04621 Eucgr.H04629 Eucgr.H04639 Eucgr.H04670 Eucgr.H04722 Eucgr.H04734 Eucgr.H04762 Eucgr.H04769 Eucgr.H04773 Eucgr.H04782 Eucgr.H04785 Eucgr.H04815 Eucgr.H04825 Eucgr.H04867 Eucgr.H04885 Eucgr.H04898 Eucgr.H04922 Eucgr.H04929 Eucgr.H04963 Eucgr.H04964 Eucgr.H04968 Eucgr.H05076 Eucgr.H05129
Eucgr.H05146 Eucgr.I00011 Eucgr.I00014 Eucgr.I00036 Eucgr.I00079 Eucgr.I00139 Eucgr.I00140 Eucgr.I00167 Eucgr.I00183 Eucgr.I00203 Eucgr.I00248 Eucgr.I00254 Eucgr.I00267 Eucgr.I00276 Eucgr.I00299 Eucgr.I00305 Eucgr.I00337 Eucgr.I00344 Eucgr.I00352 Eucgr.I00373 Eucgr.I00395 Eucgr.I00422 Eucgr.I00443 Eucgr.I00474 Eucgr.I00481
Eucgr.I00501 Eucgr.I00549 Eucgr.I00561 Eucgr.I00566 Eucgr.I00588 Eucgr.I00591 Eucgr.I00635 Eucgr.I00664 Eucgr.I00671 Eucgr.I00686 Eucgr.I00714 Eucgr.I00725 Eucgr.I00744 Eucgr.I00787 Eucgr.I00897 Eucgr.I00914 Eucgr.I00925 Eucgr.I00941 Eucgr.I00966 Eucgr.I00997 Eucgr.I01012 Eucgr.I01018 Eucgr.I01078 Eucgr.I01082 Eucgr.I01160
Eucgr.I01161 Eucgr.I01250 Eucgr.I01321 Eucgr.I01322 Eucgr.I01333 Eucgr.I01380 Eucgr.I01402 Eucgr.I01407 Eucgr.I01422 Eucgr.I01427 Eucgr.I01464 Eucgr.I01476 Eucgr.I01481 Eucgr.I01492 Eucgr.I01513 Eucgr.I01525 Eucgr.I01532 Eucgr.I01544 Eucgr.I01602 Eucgr.I01650 Eucgr.I01657 Eucgr.I01729 Eucgr.I01759 Eucgr.I01764 Eucgr.I01792
Eucgr.I01839 Eucgr.I01878 Eucgr.I01884 Eucgr.I01900 Eucgr.I01953 Eucgr.I01955 Eucgr.I02010 Eucgr.I02031 Eucgr.I02041 Eucgr.I02042 Eucgr.I02075 Eucgr.I02120 Eucgr.I02136 Eucgr.I02138 Eucgr.I02146 Eucgr.I02158 Eucgr.I02159 Eucgr.I02204 Eucgr.I02222 Eucgr.I02233 Eucgr.I02283 Eucgr.I02298 Eucgr.I02384 Eucgr.I02385 Eucgr.I02397
Eucgr.I02402 Eucgr.I02411 Eucgr.I02431 Eucgr.I02432 Eucgr.I02454 Eucgr.I02511 Eucgr.I02513 Eucgr.I02524 Eucgr.I02534 Eucgr.I02541 Eucgr.I02543 Eucgr.I02572 Eucgr.I02593 Eucgr.I02596 Eucgr.I02654 Eucgr.I02666 Eucgr.I02689 Eucgr.I02734 Eucgr.I02737 Eucgr.I02768 Eucgr.I02776 Eucgr.I02777 Eucgr.I02787 Eucgr.I02791 Eucgr.J00067
Eucgr.J00108 Eucgr.J00117 Eucgr.J00133 Eucgr.J00145 Eucgr.J00154 Eucgr.J00180 Eucgr.J00182 Eucgr.J00214 Eucgr.J00244 Eucgr.J00258 Eucgr.J00268 Eucgr.J00279 Eucgr.J00290 Eucgr.J00369 Eucgr.J00371 Eucgr.J00376 Eucgr.J00400 Eucgr.J00416 Eucgr.J00421 Eucgr.J00459 Eucgr.J00482 Eucgr.J00485 Eucgr.J00494 Eucgr.J00509 Eucgr.J00511
Eucgr.J00521 Eucgr.J00540 Eucgr.J00560 Eucgr.J00561 Eucgr.J00567 Eucgr.J00590 Eucgr.J00602 Eucgr.J00611 Eucgr.J00612 Eucgr.J00614 Eucgr.J00650 Eucgr.J00677 Eucgr.J00695 Eucgr.J00721 Eucgr.J00729 Eucgr.J00760 Eucgr.J00762 Eucgr.J00764 Eucgr.J00771 Eucgr.J00816 Eucgr.J00831 Eucgr.J00841 Eucgr.J00842 Eucgr.J00845 Eucgr.J00847
Eucgr.J00854 Eucgr.J00860 Eucgr.J00895 Eucgr.J00900 Eucgr.J00927 Eucgr.J00930 Eucgr.J00951 Eucgr.J00963 Eucgr.J00982 Eucgr.J01002 Eucgr.J01018 Eucgr.J01022 Eucgr.J01095 Eucgr.J01099 Eucgr.J01115 Eucgr.J01130 Eucgr.J01170 Eucgr.J01177 Eucgr.J01189 Eucgr.J01199 Eucgr.J01217 Eucgr.J01273 Eucgr.J01290 Eucgr.J01315 Eucgr.J01323
Eucgr.J01332 Eucgr.J01333 Eucgr.J01343 Eucgr.J01366 Eucgr.J01417 Eucgr.J01419 Eucgr.J01442 Eucgr.J01450 Eucgr.J01495 Eucgr.J01509 Eucgr.J01542 Eucgr.J01604 Eucgr.J01674 Eucgr.J01678 Eucgr.J01706 Eucgr.J01707 Eucgr.J01708 Eucgr.J01744 Eucgr.J01775 Eucgr.J01819 Eucgr.J01863 Eucgr.J01864 Eucgr.J01882 Eucgr.J01912 Eucgr.J01939
Eucgr.J01956 Eucgr.J01964 Eucgr.J01997 Eucgr.J02068 Eucgr.J02080 Eucgr.J02099 Eucgr.J02118 Eucgr.J02136 Eucgr.J02162 Eucgr.J02204 Eucgr.J02237 Eucgr.J02255 Eucgr.J02257 Eucgr.J02272 Eucgr.J02280 Eucgr.J02281 Eucgr.J02298 Eucgr.J02300 Eucgr.J02324 Eucgr.J02391 Eucgr.J02397 Eucgr.J02431 Eucgr.J02450 Eucgr.J02482 Eucgr.J02501
Eucgr.J02517 Eucgr.J02525 Eucgr.J02529 Eucgr.J02541 Eucgr.J02569 Eucgr.J02571 Eucgr.J02574 Eucgr.J02601 Eucgr.J02611 Eucgr.J02621 Eucgr.J02629 Eucgr.J02654 Eucgr.J02689 Eucgr.J02696 Eucgr.J02791 Eucgr.J02810 Eucgr.J02835 Eucgr.J02841 Eucgr.J02911 Eucgr.J02915 Eucgr.J02929 Eucgr.J02949 Eucgr.J02974 Eucgr.J02985 Eucgr.J03010
Eucgr.J03032 Eucgr.J03053 Eucgr.J03057 Eucgr.J03063 Eucgr.J03087 Eucgr.J03094 Eucgr.J03152 Eucgr.J03169 Eucgr.J03186 Eucgr.K00027 Eucgr.K00037 Eucgr.K00039 Eucgr.K00040 Eucgr.K00041 Eucgr.K00047 Eucgr.K00065 Eucgr.K00085 Eucgr.K00099 Eucgr.K00128 Eucgr.K00134 Eucgr.K00138 Eucgr.K00140 Eucgr.K00157 Eucgr.K00176 Eucgr.K00193
Eucgr.K00200 Eucgr.K00203 Eucgr.K00204 Eucgr.K00205 Eucgr.K00206 Eucgr.K00213 Eucgr.K00236 Eucgr.K00279 Eucgr.K00294 Eucgr.K00358 Eucgr.K00413 Eucgr.K00447 Eucgr.K00448 Eucgr.K00449 Eucgr.K00454 Eucgr.K00475 Eucgr.K00528 Eucgr.K00543 Eucgr.K00588 Eucgr.K00629 Eucgr.K00638 Eucgr.K00640 Eucgr.K00644 Eucgr.K00646 Eucgr.K00728
Eucgr.K00747 Eucgr.K00749 Eucgr.K00760 Eucgr.K00791 Eucgr.K00835 Eucgr.K00861 Eucgr.K00898 Eucgr.K00906 Eucgr.K00912 Eucgr.K00942 Eucgr.K00948 Eucgr.K00957 Eucgr.K00962 Eucgr.K00983 Eucgr.K01032 Eucgr.K01039 Eucgr.K01066 Eucgr.K01091 Eucgr.K01143 Eucgr.K01241 Eucgr.K01259 Eucgr.K01273 Eucgr.K01275 Eucgr.K01281 Eucgr.K01297
Eucgr.K01318 Eucgr.K01336 Eucgr.K01379 Eucgr.K01406 Eucgr.K01412 Eucgr.K01428 Eucgr.K01439 Eucgr.K01519 Eucgr.K01526 Eucgr.K01545 Eucgr.K01548 Eucgr.K01549 Eucgr.K01560 Eucgr.K01566 Eucgr.K01639 Eucgr.K01643 Eucgr.K01650 Eucgr.K01667 Eucgr.K01677 Eucgr.K01678 Eucgr.K01711 Eucgr.K01724 Eucgr.K01729 Eucgr.K01749 Eucgr.K01778
Eucgr.K01793 Eucgr.K01803 Eucgr.K01811 Eucgr.K01841 Eucgr.K01848 Eucgr.K01849 Eucgr.K01860 Eucgr.K01870 Eucgr.K01892 Eucgr.K01905 Eucgr.K01913 Eucgr.K01916 Eucgr.K01948 Eucgr.K01961 Eucgr.K02018 Eucgr.K02020 Eucgr.K02056 Eucgr.K02075 Eucgr.K02079 Eucgr.K02086 Eucgr.K02092 Eucgr.K02106 Eucgr.K02225 Eucgr.K02240 Eucgr.K02246
Eucgr.K02271 Eucgr.K02281 Eucgr.K02285 Eucgr.K02316 Eucgr.K02332 Eucgr.K02345 Eucgr.K02356 Eucgr.K02419 Eucgr.K02434 Eucgr.K02443 Eucgr.K02444 Eucgr.K02480 Eucgr.K02486 Eucgr.K02489 Eucgr.K02490 Eucgr.K02504 Eucgr.K02512 Eucgr.K02551 Eucgr.K02553 Eucgr.K02569 Eucgr.K02580 Eucgr.K02599 Eucgr.K02626 Eucgr.K02672 Eucgr.K02728
Eucgr.K02748 Eucgr.K02766 Eucgr.K02804 Eucgr.K02807 Eucgr.K02822 Eucgr.K02823 Eucgr.K02838 Eucgr.K02847 Eucgr.K02917 Eucgr.K02936 Eucgr.K02946 Eucgr.K02959 Eucgr.K02961 Eucgr.K02977 Eucgr.K02980 Eucgr.K03013 Eucgr.K03045 Eucgr.K03062 Eucgr.K03117 Eucgr.K03124 Eucgr.K03134 Eucgr.K03135 Eucgr.K03218 Eucgr.K03265 Eucgr.K03275
Eucgr.K03293 Eucgr.K03330 Eucgr.K03366 Eucgr.K03368 Eucgr.K03372 Eucgr.K03388 Eucgr.K03437 Eucgr.K03449 Eucgr.K03457 Eucgr.K03480 Eucgr.K03500 Eucgr.K03503 Eucgr.K03520 Eucgr.K03536 Eucgr.K03592 Eucgr.K03595 Eucgr.K03597 Eucgr.L00011 Eucgr.L00024 Eucgr.L00048 Eucgr.L00085 Eucgr.L00092 Eucgr.L00135 Eucgr.L00140 Eucgr.L00152
Eucgr.L00175 Eucgr.L00195 Eucgr.L00211 Eucgr.L00316 Eucgr.L00331 Eucgr.L00398 Eucgr.L00478 Eucgr.L00625 Eucgr.L00743 Eucgr.L00777 Eucgr.L00782 Eucgr.L00808 Eucgr.L00810 Eucgr.L00835 Eucgr.L00840 Eucgr.L00923 Eucgr.L00929 Eucgr.L00968 Eucgr.L00983 Eucgr.L00987 Eucgr.L01033 Eucgr.L01041 Eucgr.L01047 Eucgr.L01065 Eucgr.L01085
Eucgr.L01158 Eucgr.L01191 Eucgr.L01233 Eucgr.L01278 Eucgr.L01292 Eucgr.L01302 Eucgr.L01320 Eucgr.L01331 Eucgr.L01361 Eucgr.L01409 Eucgr.L01428 Eucgr.L01431 Eucgr.L01464 Eucgr.L01547 Eucgr.L01574 Eucgr.L01606 Eucgr.L01617 Eucgr.L01675 Eucgr.L01723 Eucgr.L01740 Eucgr.L01771 Eucgr.L01776 Eucgr.L01778 Eucgr.L01806 Eucgr.L01839
Eucgr.L01887 Eucgr.L01950 Eucgr.L02028 Eucgr.L02063 Eucgr.L02064 Eucgr.L02102 Eucgr.L02103 Eucgr.L02142 Eucgr.L02144 Eucgr.L02153 Eucgr.L02203 Eucgr.L02216 Eucgr.L02242 Eucgr.L02247 Eucgr.L02293 Eucgr.L02314 Eucgr.L02330 Eucgr.L02401 Eucgr.L02405 Eucgr.L02497 Eucgr.L02534 Eucgr.L02576 Eucgr.L02601 Eucgr.L02639 Eucgr.L02657
Eucgr.L02667 Eucgr.L02668 Eucgr.L02674 Eucgr.L02708 Eucgr.L02740 Eucgr.L02754 Eucgr.L02807 Eucgr.L02868 Eucgr.L02878 Eucgr.L02884 Eucgr.L02894 Eucgr.L02922 Eucgr.L02939 Eucgr.L02951 Eucgr.L02995 Eucgr.L03073 Eucgr.L03103 Eucgr.L03123 Eucgr.L03161 Eucgr.L03169 Eucgr.L03172 Eucgr.L03176 Eucgr.L03197 Eucgr.L03201 Eucgr.L03234
Eucgr.L03253 Eucgr.L03281 Eucgr.L03294 Eucgr.L03330 Eucgr.L03339 Eucgr.L03443 Eucgr.L03468 Eucgr.L03484 Eucgr.L03519 Eucgr.L03681 Eucgr.L03738 Eucgr.L03743

Regulon: Eucgr.G02066 targets
